MapMan bin: Protein modification > phosphorylation > protein serine/threonine phosphatase superfamily > PPP Fe-Zn-dependent phosphatase families > PP2A-class  phosphatase complexes > regulatory component B
Species: Lotus japonicus
Database: MapMan bin assignment (PLAZA 5.0)
Identifier: 18.4.25.1.2.2
Parent bin: Protein modification > phosphorylation > protein serine/threonine phosphatase superfamily > PPP Fe-Zn-dependent phosphatase families > PP2A-class  phosphatase complexes

Genes assigned to this bin (2):
- Lj3g0007246
- Lj3g0022944
